AGORA2 Bradyrhizobium japonicum USDA 110, a genome-scale metabolic model of Bradyrhizobium japonicum USDA 110: subsystems with one or two reactions

1. Salicylate hydroxylase (EC 1.14.13.1)
   1-Hydroxy-2-naphthoate + 2 proton + Nicotinamide adenine dinucleotide - reduced + O2 => 1,2-Naphthalenediol + Carbon dioxide + Water + Nicotinamide adenine dinucleotide  (cytosol)
   Genes: AAV28_RS21670 or AAV28_RS38080 or AAV28_RS24825
2. salicylate,NADH:oxygen oxidoreductase (1-hydroxylating, decarboxylating), EC 1.14.13.1
   proton + Nicotinamide adenine dinucleotide - reduced + O2 + Salicylic acid, o-Hydroxybenzoic acid => Catechol + Carbon dioxide + Water + Nicotinamide adenine dinucleotide  (cytosol)
   Genes: AAV28_RS21670 or AAV28_RS24825 or AAV28_RS38080
Subsystem: Polycyclic aromatic hydrocarbon degradation

1. 3-Hydroxypropionyl-CoA hydro-lyase
   3-hydroxypropanoyl-CoA(4-) <=> Water + acryloyl-CoA(4-)  (cytosol)
   Genes: AAV28_RS08555 or AAV28_RS39210 or AAV28_RS27130 or AAV28_RS39085 or AAV28_RS41275 or AAV28_RS21605 or AAV28_RS13745 or AAV28_RS36265 or AAV28_RS09780 or AAV28_RS09720 or AAV28_RS36840 or AAV28_RS36565 or AAV28_RS11235 or AAV28_RS27315 or AAV28_RS36150 or AAV28_RS28240 or AAV28_RS18395 or AAV28_RS39225 or AAV28_RS11250 or AAV28_RS27095 or AAV28_RS07540 or AAV28_RS10660 or AAV28_RS11280
Subsystem: Carbon fixation pathways in prokaryotes

1. 4-Nitrophenyl phosphate phosphohydrolase, EC 3.1.3.1, 3.1.3.2, 3.1.3.41
   4-nitrophenyl phosphate(2-) + Water => proton + hydrogenphosphate + 4-Hydroxynitrobenzene, p-Nitrophenol  (cytosol)
   Genes: AAV28_RS36005 or AAV28_RS12055
2. Acylamide aminohydrolase, EC 3.5.1.4
   Benzamide + Water => benzoate + Ammonium  (cytosol)
   Genes: AAV28_RS01700 or AAV28_RS39545
Subsystem: Aminobenzoate degradation

1. Benzamide diffusion extracellular to periplasm
   Benzamide [extracellular space] <=> Benzamide [periplasm]
2. NADH:flavorubredoxin oxidoreductase, EC 1.7.1.14
   proton + Nicotinamide adenine dinucleotide - reduced + 2 Nitric oxide => Water + Nitrous oxide + Nicotinamide adenine dinucleotide  (cytosol)
   Genes: AAV28_RS12590 or AAV28_RS12595
Subsystem: Transport, extracellular

1. Glucose-1-Phosphate Thymidylyltransferase, EC 2.7.7.24
   dTTP + D-Glucose 1-phosphate + proton => dTDP-glucose(2-) + Diphosphate  (cytosol)
2. DTDPglucose 4, 6-Dehydratase, EC 4.2.1.46
   dTDP-glucose(2-) => dTDP-4-dehydro-6-deoxy-alpha-D-glucose(2-) + Water  (cytosol)
Subsystem: Nucleotide sugar metabolism

1. Glutamyl-tRNA synthetase, EC 6.1.1.17
   ATP + L-glutamate + tRNA (Glu) => AMP + L-Glutamyl-tRNA(Glu) + Diphosphate  (cytosol)
   Genes: gltX [AAV28_RS20930]
Subsystem: tRNA Charging

1. GTP Cyclohydrolase I, EC 3.5.4.16
   GTP + Water => 7,8-dihydroneopterin 3-triphosphate(4-) + Formate + proton  (cytosol)
   Genes: 224911.5.5625_1.peg
2. Tetrahydrobiopterin-4A-Carbinolamine Dehydratase
   4a-hydroxytetrahydrobiopterin => 6,7-dihydrobiopterin + Water  (cytosol)
   Genes: AAV28_RS41165
Subsystem: Tetrahydrobiopterin metabolism

1. Carboxylic Acid Dissociation, EC 4.2.1.1
   Carbon dioxide + Water <=> proton + Bicarbonate  (cytosol)
   Genes: AAV28_RS21065 or AAV28_RS41000 or AAV28_RS02550 or AAV28_RS21055 or AAV28_RS06730
Subsystem: Miscellaneous

1. isochorismatase, EC 3.3.2.1
   Water + Isochorismate => 2,3-Dihydro-2,3-dihydroxybenzoate + Pyruvate  (cytosol)
   Genes: AAV28_RS10140 or AAV28_RS03300 or AAV28_RS25040 or biuH [AAV28_RS27670]
Subsystem: Biosynthesis of siderophore group nonribosomal peptides

1. Inorganic Diphosphatase, EC 3.6.1.1
   Water + Diphosphate => proton + 2 hydrogenphosphate  (cytosol)
   Genes: ppa [AAV28_RS41250] or AAV28_RS35320
Subsystem: Oxidative phosphorylation

1. D-Ribulose 1,5-bisphosphate carboxy-lyase (dimerizing), EC 4.1.1.39
   Carbon dioxide + Water + D-Ribulose 1,5-bisphosphate <=> 2 3-Phospho-D-glycerate + 2 proton  (cytosol)
   Genes: AAV28_RS09395 or AAV28_RS09400
Subsystem: Carbon fixation in photosynthetic organisms